Organism: Stanieria cyanosphaera PCC 7437. Proteins placed by automatic annotation (unreviewed entries).

Sub-pathway: glycine from L-threonine
Step 2 of 2: glycine C-acetyltransferase (EC 2.3.1.29). Genes: kbl (Sta7437_4255, K9XYY9)
  glycine + acetyl-CoA = (2S)-2-amino-3-oxobutanoate + CoA [RHEA:20736]

Pathway: L-threonine degradation via oxydo-reductase pathway (amino-acid degradation) in Stanieria cyanosphaera PCC 7437.
